Pathway: Base excision repair - Acidothermus cellulolyticus
KEGG pathway ace03410
Organism: Acidothermus cellulolyticus (Prokaryotes > Bacteria > Actinomycetota > Acidothermus)
Genes are placed on KEGG's reference pathway by orthology. The organism may not use every step.
Class: Genetic Information Processing > Replication and repair

Base excision repair (BER) is the predominant DNA damage repair pathway for the processing of small base lesions, derived from oxidation and alkylation damages. BER is normally defined as DNA repair initiated by lesion-specific DNA glycosylases and completed by either of the two sub-pathways: short-patch BER where only one nucleotide is replaced and long-patch BER where 2-13 nucleotides are replaced. Each sub-pathway of BER relies on the formation of protein complexes that assemble at the site of the DNA lesion and facilitate repair in a coordinated fashion. This process of complex formation appears to provide an increase in specificity and efficiency to the BER pathway, thereby facilitating the maintenance of genome integrity by preventing the accumulation of highly toxic repair intermediates.

Genes
* Acel_1993: DNA-(apurinic or apyrimidinic site) lyase [K10773; EC 3.2.2.-, 4.2.99.18]
* Acel_0221: HhH-GPD family protein [K03575; EC 3.2.2.31]
* Acel_1255: DNA-3-methyladenine glycosylase [K03652; EC 3.2.2.21]
* Acel_1573: DNA-(apurinic or apyrimidinic site) lyase [K10563; EC 3.2.2.23, 4.2.99.18]
* Acel_1837: DNA-3-methyladenine glycosylase I [K01246; EC 3.2.2.20]
* Acel_0118: phage SPO1 DNA polymerase-related protein [K21929; EC 3.2.2.27]
* Acel_0356: phage SPO1 DNA polymerase-related protein [K21929; EC 3.2.2.27]
* Acel_1903: Uracil-DNA glycosylase superfamily [K21929; EC 3.2.2.27]
* Acel_1469: Exodeoxyribonuclease III [K01142; EC 3.1.11.2]
* Acel_0985: Endonuclease IV [K01151; EC 3.1.21.2]
* Acel_1088: DNA polymerase I [K02335; EC 2.7.7.7]
* Acel_0694: DNA ligase, NAD-dependent [K01972; EC 6.5.1.2]
